Organism: Malus domestica. PlantSEED functional roles with their genes and reactions; genes were assigned by protein similarity to curated Arabidopsis enzymes.

Callose synthase (EC 2.4.1.34)
  genes: MDP0000121997, MDP0000228064, MDP0000198973, MDP0000167054, MDP0000213931, MDP0000212172, MDP0000695519, MDP0000230621, MDP0000624875, MDP0000154962, MDP0000229527, MDP0000230907, MDP0000372473, MDP0000915307, MDP0000223649, MDP0000221929, MDP0000218078, MDP0000260134, MDP0000318573, MDP0000218486, MDP0000138855, MDP0000275961, MDP0000245319, MDP0000321472, MDP0000177875, MDP0000203763, MDP0000220467, MDP0000167828, MDP0000308574, MDP0000310065
  UDP => UDP-GLUCOSE

PlantSEED subsystem: Callose biosynthesis.
Class: Cell wall
MetaCyc pathways covered: 1,3-β-D-glucan biosynthesis